One subsystem of AGORA2 Veillonella ratti ACS 216 V Col6b, a genome-scale metabolic model of Veillonella ratti ACS 216 V Col6b, version 2.01: 5 reactions and 2 genes.

- O2 [periplasm] + R788 (Fostamatinib) [periplasm] → CO2 [periplasm] + H+ [cytosol] + phosphate [cytosol] + R406 [periplasm]. Glycerone Phosphate Phosphohydrolase (Fostamatinib), periplasmatic, no gene assigned.
- Chloramphenicol + H+ + NADPH ⇌ H2O + NADP+ + Nitrosochloramphenicol in the cytosol. Chloramphenicol Microbiota nitroreduction, encoded by 883156.3.1392.peg.
- Clonazepam + 3 H+ + 3 NADPH ⇌ 7-Aminoclonazepam + 2 H2O + 3 NADP+ in the cytosol. Clonazepam Microbiota nitroreduction, encoded by 883156.3.1392.peg.
- Gemcitabine + H2O + H+ → 2,2-Difluorodeoxyuridine + Ammonium in the cytosol. Cytidine Deaminase (Gemcitabine), encoded by 883156.3.1292.peg.
- 3 H+ + 3 NADPH + Nitrazepam, Benzalin, Neozepam ⇌ 7-Amino Nitrozepam + 2 H2O + 3 NADP+ in the cytosol. Nitrazepam Microbiota nitroreduction, encoded by 883156.3.1392.peg.

Genes: 883156.3.1392.peg, 883156.3.1292.peg

Subsystem: Drug metabolism